A KEGG organism pathway
Organism: Brevibacterium linens BS258 (Prokaryotes > Bacteria > Actinomycetota > Brevibacterium)
Derived from the reference map by orthology, which does not show that the pathway is active here.

## Reaction sequence 1
1) L-Glutamate => L-Glutamyl 5-phosphate. ATP + L-Glutamate <=> ADP + L-Glutamyl 5-phosphate (R00239, EC 2.7.2.11). Catalysed by glutamate 5-kinase: A2T55_08475.
2) L-Glutamyl 5-phosphate => L-Glutamate 5-semialdehyde. L-Glutamate 5-semialdehyde + Orthophosphate + NADP+ <=> L-Glutamyl 5-phosphate + NADPH + H+ (R03313, EC 1.2.1.41). Catalysed by glutamate-5-semialdehyde dehydrogenase: A2T55_08480.
3) L-Glutamate 5-semialdehyde <=> (S)-1-Pyrroline-5-carboxylate. L-Glutamate 5-semialdehyde <=> (S)-1-Pyrroline-5-carboxylate + H2O (R03314). Non-enzymatic.
4) (S)-1-Pyrroline-5-carboxylate <=> L-Proline. L-Proline + NADP+ <=> (S)-1-Pyrroline-5-carboxylate + NADPH + H+ (R01251, EC 1.5.1.2). Catalysed by pyrroline-5-carboxylate reductase: A2T55_05465, A2T55_13675.

## Reaction sequence 2
1) L-Proline => (S)-1-Pyrroline-5-carboxylate. L-Proline + Quinone <=> (S)-1-Pyrroline-5-carboxylate + Hydroquinone (R01253, EC 1.5.5.2). Catalysed by RHH-type transcriptional regulator, proline utilization regulon repressor / proline dehydrogenase / delta 1-pyrroline-5-carboxylate dehydrogenase: A2T55_04305.
2) (S)-1-Pyrroline-5-carboxylate <=> L-Glutamate 5-semialdehyde. L-Glutamate 5-semialdehyde <=> (S)-1-Pyrroline-5-carboxylate + H2O (R03314). Non-enzymatic.
3) L-Glutamate 5-semialdehyde => L-Glutamate. L-Glutamate 5-semialdehyde + NADP+ + H2O <=> L-Glutamate + NADPH + H+ (R13148, EC 1.2.1.88). Catalysed by RHH-type transcriptional regulator, proline utilization regulon repressor / proline dehydrogenase / delta 1-pyrroline-5-carboxylate dehydrogenase: A2T55_04305.

## Reaction sequence 3 (genes listed for only part of it)
1) L-Arginine => Agmatine. L-Arginine <=> Agmatine + CO2 (R00566, EC 4.1.1.19). Catalysed by arginine decarboxylase: A2T55_00245.
2) Agmatine => Putrescine. Reaction R01157. No gene is listed for this step.
3) New starting compound: S-Adenosyl-L-methionine => S-Adenosylmethioninamine. Reaction R00178. No gene is listed for this step.
4) S-Adenosylmethioninamine + Putrescine => Spermidine. S-Adenosylmethioninamine + Putrescine <=> 5'-Methylthioadenosine + Spermidine (R01920, EC 2.5.1.16). Catalysed by spermidine synthase: A2T55_04865.

## Further reactions
  N4-Acetylaminobutanal => 4-Acetamidobutanoate. N4-Acetylaminobutanal + NAD+ + H2O <=> 4-Acetamidobutanoate + NADH + H+ (R05050, EC 1.2.1.3). Catalysed by aldehyde dehydrogenase (NAD+): A2T55_03695, A2T55_06735, A2T55_14780.
  gamma-Glutamyl-gamma-aminobutyraldehyde => 4-(L-gamma-Glutamylamino)butanoate. gamma-Glutamyl-gamma-aminobutyraldehyde + NAD+ + H2O <=> 4-(L-gamma-Glutamylamino)butanoate + NADH + H+ (R07417, EC 1.2.1.99). Catalysed by 4-(gamma-glutamylamino)butanal dehydrogenase: A2T55_06530.
  gamma-Glutamyl-gamma-aminobutyraldehyde => 4-(L-gamma-Glutamylamino)butanoate. gamma-Glutamyl-gamma-aminobutyraldehyde + NADP+ + H2O <=> 4-(L-gamma-Glutamylamino)butanoate + NADPH + H+ (R07418, EC 1.2.1.99). Catalysed by 4-(gamma-glutamylamino)butanal dehydrogenase: A2T55_06530.
  (S)-1-Pyrroline-5-carboxylate <=> L-Proline. L-Proline + NAD+ <=> (S)-1-Pyrroline-5-carboxylate + NADH + H+ (R01248, EC 1.5.1.2). Catalysed by pyrroline-5-carboxylate reductase: A2T55_05465, A2T55_13675.
  4-Guanidinobutanamide => 4-Guanidinobutanoate. 4-Guanidinobutanamide + H2O <=> 4-Guanidinobutanoate + Ammonia (R03180, EC 3.5.1.4). Catalysed by amidase: A2T55_04820, A2T55_09155, A2T55_15935.
  Agmatine => N-Carbamoylputrescine. Agmatine + H2O <=> N-Carbamoylputrescine + Ammonia (R01416, EC 3.5.3.12). Catalysed by agmatine deiminase: A2T55_16555.
  Putrescine => 4-Aminobutyraldehyde. Putrescine + Oxygen + H2O <=> 4-Aminobutyraldehyde + Ammonia + Hydrogen peroxide (R01151, EC 1.4.3.10). Catalysed by putrescine oxidase: A2T55_09215.
  4-Aminobutyraldehyde => 4-Aminobutanoate. 4-Aminobutyraldehyde + NADP+ + H2O <=> 4-Aminobutanoate + NADPH + H+ (R01986, EC 1.2.1.3). Catalysed by aldehyde dehydrogenase (NAD+): A2T55_03695, A2T55_06735, A2T55_14780.
  4-Aminobutyraldehyde => 4-Aminobutanoate. 4-Aminobutyraldehyde + NAD+ + H2O <=> 4-Aminobutanoate + NADH + H+ (R02549, EC 1.2.1.3). Catalysed by aldehyde dehydrogenase (NAD+): A2T55_03695, A2T55_06735, A2T55_14780.
  Creatine => Urea + Sarcosine. Creatine + H2O <=> Sarcosine + Urea (R01566, EC 3.5.3.3). Catalysed by creatinase: A2T55_01300.
  Creatinine <=> Creatine. Creatinine + H2O <=> Creatine (R01884, EC 3.5.2.10). Catalysed by creatinine amidohydrolase: A2T55_01140.
  L-Glutamate 5-semialdehyde => L-Glutamate. L-Glutamate 5-semialdehyde + NAD+ + H2O <=> L-Glutamate + NADH + H+ (R00245, EC 1.2.1.88). Catalysed by RHH-type transcriptional regulator, proline utilization regulon repressor / proline dehydrogenase / delta 1-pyrroline-5-carboxylate dehydrogenase: A2T55_04305.
  (S)-1-Pyrroline-5-carboxylate => L-Glutamate. (S)-1-Pyrroline-5-carboxylate + NAD+ + 2 H2O <=> L-Glutamate + NADH + H+ (R00707, EC 1.2.1.88). Catalysed by RHH-type transcriptional regulator, proline utilization regulon repressor / proline dehydrogenase / delta 1-pyrroline-5-carboxylate dehydrogenase: A2T55_04305.
  L-1-Pyrroline-3-hydroxy-5-carboxylate => Hydroxyproline. Hydroxyproline + NAD+ <=> L-1-Pyrroline-3-hydroxy-5-carboxylate + NADH + H+ (R03291, EC 1.5.1.2). Catalysed by pyrroline-5-carboxylate reductase: A2T55_05465, A2T55_13675.
  L-1-Pyrroline-3-hydroxy-5-carboxylate => Hydroxyproline. Hydroxyproline + NADP+ <=> L-1-Pyrroline-3-hydroxy-5-carboxylate + NADPH + H+ (R03293, EC 1.5.1.2). Catalysed by pyrroline-5-carboxylate reductase: A2T55_05465, A2T55_13675.
  L-4-Hydroxyglutamate semialdehyde => L-erythro-4-Hydroxyglutamate. L-erythro-4-Hydroxyglutamate + NADH + H+ <=> L-4-Hydroxyglutamate semialdehyde + NAD+ + H2O (R05051, EC 1.2.1.88). Catalysed by RHH-type transcriptional regulator, proline utilization regulon repressor / proline dehydrogenase / delta 1-pyrroline-5-carboxylate dehydrogenase: A2T55_04305.
  L-1-Pyrroline-3-hydroxy-5-carboxylate => L-erythro-4-Hydroxyglutamate. L-1-Pyrroline-3-hydroxy-5-carboxylate + NAD+ + 2 H2O <=> L-erythro-4-Hydroxyglutamate + NADH + H+ (R04444, EC 1.2.1.88). Catalysed by RHH-type transcriptional regulator, proline utilization regulon repressor / proline dehydrogenase / delta 1-pyrroline-5-carboxylate dehydrogenase: A2T55_04305.
  L-1-Pyrroline-3-hydroxy-5-carboxylate => L-erythro-4-Hydroxyglutamate. L-1-Pyrroline-3-hydroxy-5-carboxylate + NADP+ + 2 H2O <=> L-erythro-4-Hydroxyglutamate + NADPH + H+ (R04445, EC 1.2.1.88). Catalysed by RHH-type transcriptional regulator, proline utilization regulon repressor / proline dehydrogenase / delta 1-pyrroline-5-carboxylate dehydrogenase: A2T55_04305.
  L-Proline <=> D-Proline (R01255, EC 5.1.1.4). Catalysed by proline racemase: A2T55_00265, A2T55_04100, A2T55_15705.

## Other genes on the map
  A2T55_12855: agmatinase [K25365; EC 3.5.3.7, 3.5.3.10]

The pathway described above: Arginine and proline metabolism - Brevibacterium linens BS258
KEGG pathway bly00330
Class: Metabolism > Amino acid metabolism

## Modules complete in this genome
  Proline biosynthesis, glutamate => proline (M00015)
  Proline degradation, proline => glutamate (M00970)
